L-lysine biosynthesis via DAP pathway in Botryobasidium botryosum FD-172 SS1

Class: Amino-acid biosynthesis. Proteins placed by automatic annotation (unreviewed entries).

Sub-pathway: (S)-tetrahydrodipicolinate from L-aspartate
Step 2 of 4: aspartate-semialdehyde dehydrogenase (EC 1.2.1.11). Genes: BOTBODRAFT_292651 (A0A067MUC9)
  L-aspartate 4-semialdehyde + phosphate + NADP(+) = 4-phospho-L-aspartate + NADPH + H(+) [RHEA:24284]
